Pathway: Fructose and mannose metabolism - Mycetocola spongiae
KEGG pathway mspo00051
Organism: Mycetocola spongiae (Prokaryotes > Bacteria > Actinomycetota > Mycetocola)
Genes are placed on KEGG's reference pathway by orthology. The organism may not use every step.
Class: Metabolism > Carbohydrate metabolism

GDP-Man biosynthesis, Fru-6P => GDP-Man (module M01000, complete in this genome):
1) D-Fructose 6-phosphate <=> D-Mannose 6-phosphate. D-Mannose 6-phosphate <=> D-Fructose 6-phosphate (R00772, EC 5.3.1.8). Catalysed by mannose-6-phosphate isomerase: manA (KXZ72_06665).
2) D-Mannose 6-phosphate <=> D-Mannose 1-phosphate (R01818, EC 5.4.2.8). Catalysed by phosphomannomutase: KXZ72_06630, KXZ72_07020.
3) D-Mannose 1-phosphate => GDP-mannose. GTP + D-Mannose 1-phosphate <=> Diphosphate + GDP-mannose (R00885, EC 2.7.7.13). Catalysed by mannose-1-phosphate guanylyltransferase: KXZ72_07055.

Further reactions:
D-Fructose => D-Fructose 6-phosphate. ATP + D-Fructose <=> ADP + D-Fructose 6-phosphate (R00760, EC 2.7.1.4). Catalysed by fructokinase: KXZ72_08535, KXZ72_14590.
D-Fructose 6-phosphate => D-Fructose 1,6-bisphosphate. ATP + D-Fructose 6-phosphate <=> ADP + D-Fructose 1,6-bisphosphate (R00756, EC 2.7.1.11). Catalysed by ATP-dependent phosphofructokinase / diphosphate-dependent phosphofructokinase: KXZ72_05340.
D-Fructose 1,6-bisphosphate => D-Fructose 6-phosphate. D-Fructose 1,6-bisphosphate + H2O <=> D-Fructose 6-phosphate + Orthophosphate (R00762, EC 3.1.3.11). Catalysed by fructose-1,6-bisphosphatase II: KXZ72_13840, glpX (KXZ72_13845).
D-Fructose 6-phosphate <=> D-Fructose 1,6-bisphosphate. Diphosphate + D-Fructose 6-phosphate <=> Orthophosphate + D-Fructose 1,6-bisphosphate (R00764, EC 2.7.1.90). Catalysed by ATP-dependent phosphofructokinase / diphosphate-dependent phosphofructokinase: KXZ72_05340.
D-Fructose 1,6-bisphosphate <=> D-Glyceraldehyde 3-phosphate. D-Fructose 1,6-bisphosphate <=> Glycerone phosphate + D-Glyceraldehyde 3-phosphate (R01068, EC 4.1.2.13). Catalysed by fructose-bisphosphate aldolase, class II: fbaA (KXZ72_13835).
D-Glyceraldehyde 3-phosphate <=> Glycerone phosphate (R01015, EC 5.3.1.1). Catalysed by triosephosphate isomerase (TIM): tpiA (KXZ72_03320), KXZ72_07165.
D-Fructose 1-phosphate <=> Glycerone phosphate + D-Glyceraldehyde (R02568, EC 4.1.2.13). Catalysed by fructose-bisphosphate aldolase, class II: fbaA.
D-Sorbitol <=> D-Fructose. D-Sorbitol + NAD+ <=> D-Fructose + NADH + H+ (R00875, EC 1.1.1.14). Catalysed by L-iditol 2-dehydrogenase: KXZ72_06450, KXZ72_07155, KXZ72_11810.
alpha-D-Glucose <=> D-Fructose (R00878, EC 5.3.1.5). Catalysed by xylose isomerase: xylA (KXZ72_07625).
D-Allose 6-phosphate <=> D-Allulose 6-phosphate (R09030, EC 5.3.1.6). Catalysed by ribose 5-phosphate isomerase B: KXZ72_00975, KXZ72_07170, KXZ72_09170.
L-Fucose => L-Fucono-1,5-lactone. L-Fucose + NAD+ <=> L-Fucono-1,5-lactone + NADH + H+ (R08926, EC 1.1.1.122). Catalysed by D-threo-aldose 1-dehydrogenase: KXZ72_11930.
Mannitol <=> D-Fructose. Mannitol + NAD+ <=> D-Fructose + NADH + H+ (R00868, EC 1.1.1.67). Catalysed by mannitol 2-dehydrogenase: KXZ72_08540.

Modules complete in this genome:
GDP-Man biosynthesis, Fru-6P => GDP-Man (M01000)
